EMBL GEMs Bacillus coagulans DSM 1 ATCC 7050: Amino Acid Metabolism
Organism: Bacillus coagulans DSM 1 ATCC 7050
5 reactions and 5 genes.
The model file names no subsystems; reactions are grouped by the subsystem or pathway that their identifiers have in BiGG, VMH, KEGG or MetaCyc, so a group may be only a fragment of its pathway.

reaction | equation | compartment | EC | gene rule | PMID
ALAD_L: L-alanine dehydrogenase | L-Alanine + H2O + NAD+ => H+ + NADH + Ammonium + Pyruvate | cytosol | 1.4.1.1 | ald [WP_029141418_1] | -
CSPMDDH: Carboxyspermidine dehydrogenase | L-Aspartate 4-semialdehyde + H+ + NADPH + Putrescine => H2O + NADP+ + Carboxyspermidine | cytosol | 1.5.1.43 | BF29_RS10750 [WP_013860852_1] | -
CSPMDDC: Carboxynorspermidine decarboxylase | H+ + Carboxyspermidine => CO2 + Spermidine | cytosol | 4.1.1.96 | nspC [WP_029142986_1] | -
PLPS: Pyridoxal-5-phosphate synthase | Glyceraldehyde 3-phosphate + L-Glutamine + Alpha-D-Ribose 5-phosphate => L-Glutamate + H+ + 3 H2O + Phosphate + Pyridoxal 5'-phosphate | cytosol | - | - | -
ORNTAC: Ornithine transacetylase | N2-Acetyl-L-ornithine + L-Glutamate <=> N-Acetyl-L-glutamate + Ornithine | cytosol | 2.3.1.35 | BF29_RS06010 [WP_019720163_1] or argJ [WP_019721366_1] | -

Genes: ald, nspC, BF29_RS10750, BF29_RS06010, argJ